Organism: Streptococcus cuniculi. Proteins placed by automatic annotation (unreviewed entries).

Sub-pathway: (S)-dihydroorotate from bicarbonate
Step 1 of 3: carbamoyl-phosphate synthase (glutamine-hydrolyzing) (EC 6.3.5.5); glutaminase (EC 3.5.1.2). Genes: carA (BU202_05010, A0A1Q8E7R5)
  hydrogencarbonate + L-glutamine + 2 ATP + H2O = carbamoyl phosphate + L-glutamate + 2 ADP + phosphate + 2 H(+) [RHEA:18633]
  L-glutamine + H2O = L-glutamate + NH4(+) [RHEA:15889]
Step 1 of 3: carbamoyl-phosphate synthase (glutamine-hydrolyzing) (EC 6.3.5.5); carbamoyl-phosphate synthase (ammonia) (EC 6.3.4.16). Genes: carB (BU202_05005, A0A1Q8E8C0)
  hydrogencarbonate + L-glutamine + 2 ATP + H2O = carbamoyl phosphate + L-glutamate + 2 ADP + phosphate + 2 H(+) [RHEA:18633]
  hydrogencarbonate + NH4(+) + 2 ATP = carbamoyl phosphate + 2 ADP + phosphate + 2 H(+) [RHEA:18029]
Step 2 of 3: aspartate carbamoyltransferase (EC 2.1.3.2). Genes: pyrB (BU202_05015, A0A1Q8E7Q5)
  carbamoyl phosphate + L-aspartate = N-carbamoyl-L-aspartate + phosphate + H(+) [RHEA:20013]
Step 3 of 3: dihydroorotase (EC 3.5.2.3). Genes: pyrC (BU202_05165, A0A1Q8E7V1)
  (S)-dihydroorotate + H2O = N-carbamoyl-L-aspartate + H(+) [RHEA:24296]

Sub-pathway: orotate from (S)-dihydroorotate (NAD(+) route)
Step 1 of 1: dihydroorotate dehydrogenase (NAD(+)) (EC 1.3.1.14). Genes: pyrD (BU202_05200, A0A1Q8E7T8)
  (S)-dihydroorotate + NAD(+) = orotate + NADH + H(+) [RHEA:13513]
  (S)-dihydroorotate + A = orotate + AH2 [RHEA:18073]

Sub-pathway: UMP from orotate
Step 1 of 2: orotate phosphoribosyltransferase (EC 2.4.2.10). Genes: pyrE (BU202_05190, A0A1Q8E7U3)
  orotidine 5'-phosphate + diphosphate = orotate + 5-phospho-alpha-D-ribose 1-diphosphate [RHEA:10380]
Step 2 of 2: orotidine-5'-phosphate decarboxylase (EC 4.1.1.23). Genes: pyrF (BU202_05195, A0A1Q8E7U2)
  orotidine 5'-phosphate + H(+) = UMP + CO2 [RHEA:11596]

Not placed at a step:
Member: dihydroorotate oxidase (fumarate) (EC 1.3.98.1). Genes: pyrD (BU202_08550, A0A1Q8E6E9)
  (S)-dihydroorotate + fumarate = orotate + succinate [RHEA:30059]
  (S)-dihydroorotate + A = orotate + AH2 [RHEA:18073]
Other members. Genes: pyrK (BU202_05205, A0A1Q8E7U0)

Pathway: UMP biosynthesis via de novo pathway (pyrimidine metabolism) in Streptococcus cuniculi.
